Response to heavy metals

Organism: Arabidopsis lyrata
Source: Plant Reactome R-ALY-9618278; GO: response to abiotic stimulus (GO:0009628)

Inferred computationally, by protein orthology, from the curated rice pathway; names of forms and residue numbers follow that pathway's proteins.

Part of: Responses to stimuli: abiotic stimuli and stresses
Contains the pathways:
- Arsenic uptake and detoxification
- Response to Aluminum stress

Participating genes (sub-pathways included) (24): Al_scaffold_0001_3249, Al_scaffold_0004_1917, LOC9302463, LOC9302842, LOC9303164, LOC9306075, LOC9306084, LOC9306875, LOC9308580, LOC9313986, LOC9315722, LOC9315729, LOC9317417, LOC9318635, LOC9320155, LOC9321387, LOC9322145, LOC9323229, LOC9326929, LOC9326930, LOC9329679, fgenesh1_pg.C_scaffold_1003846, fgenesh1_pm.C_scaffold_1003276, scaffold_402354.1